Organism: Nitrosomonas halophila. Proteins placed by automatic annotation (unreviewed entries).

Member: dTDP-4-dehydrorhamnose 3,5-epimerase (EC 5.1.3.13). Genes: SAMN05421881_102423 (A0A1H3I607)
  dTDP-4-dehydro-6-deoxy-alpha-D-glucose = dTDP-4-dehydro-beta-L-rhamnose [RHEA:16969]
Member: dTDP-4-dehydrorhamnose reductase (EC 1.1.1.133). Genes: SAMN05421881_102720 (A0A1H3IN17)
  dTDP-beta-L-rhamnose + NADP(+) = dTDP-4-dehydro-beta-L-rhamnose + NADPH + H(+) [RHEA:21796]

Pathway: dTDP-L-rhamnose biosynthesis (carbohydrate biosynthesis) in Nitrosomonas halophila.
